Organism: Rattus norvegicus (translated from human by orthology)
Evidence: text mining, prediction, high-throughput screens or automatic expansion of pathway diagrams; not curated as such by hand

Text-mined or predicted regulation:
1. Transcription factors without a cited paper, each regulates transcription of [this gene product]: A0A8I5ZMQ8 [ARACNe-GTEx, PAZAR, DoRothEA confidence D]; Ets1, Foxa1, Gata3, Tfap2c [PAZAR, DoRothEA confidence D]; Fos [HOCOMOCO, JASPAR, PAZAR, DoRothEA confidence C]; Irf1, Irf2, Usf2, Zfp318 [ReMap, DoRothEA confidence D]

Target: A6K2H4
Identifier: A6K2H4